# Glycosphingolipid biosynthesis - lacto and neolacto series - Macaca thibetana thibetana (Pere David's macaque)
KEGG pathway mthb00601
Organism: Macaca thibetana thibetana (Pere David's macaque) (Eukaryotes > Animals > Mammals > Primates)
Projected from a reference pathway through KEGG orthologs, so not all of it need apply to this organism.
Class: Metabolism > Glycan biosynthesis and metabolism

[Glycosphingolipid biosynthesis, lacto-series, LacCer => Lc4Cer (module M00070, complete in this genome)]
1) Lactosylceramide => Lc3Cer. UDP-N-acetyl-D-glucosamine + Lactosylceramide <=> UDP + Lc3Cer (R05971, EC 2.4.1.206). Catalysed by beta-1,3-N-acetylglucosaminyltransferase 5: B3GNT5 (126948416).
2) Lc3Cer => Lc4Cer. UDP-D-galactose + Lc3Cer <=> UDP + Lc4Cer (R06006, EC 2.4.1.86). Catalysed by beta-1,3-galactosyltransferase 5: B3GALT5 (126950692); beta-1,3-galactosyltransferase 1: B3GALT1 (126933179); beta-1,3-galactosyltransferase 2: B3GALT2 (126949955).

[Further reactions]
  Lc3Cer => Paragloboside. UDP-D-galactose + Lc3Cer <=> UDP + Paragloboside (R05977, EC 2.4.1.275, 2.4.1.-). Catalysed by beta-1,4-galactosyltransferase 1: B4GALT1 (126937402); beta-1,4-galactosyltransferase 2: B4GALT2 (126959970); beta-1,4-galactosyltransferase 3: B4GALT3 (126935950); beta-1,4-galactosyltransferase 4: B4GALT4 (126947755).
  Lc4Cer => 3'-isoLM1. CMP-N-acetylneuraminate + Lc4Cer <=> CMP + 3'-isoLM1 (R06153, EC 2.4.3.6). Catalysed by N-acetyllactosaminide alpha-2,3-sialyltransferase (sialyltransferase 6): ST3GAL3 (126960002); beta-galactoside alpha-2,3-sialyltransferase (sialyltransferase 4C): ST3GAL4 (126934866).
  3'-isoLM1 => Fuc-3'-isoLM1. GDP-L-fucose + 3'-isoLM1 <=> GDP + Fuc-3'-isoLM1 (R06165, EC 2.4.1.65). Catalysed by galactoside 3(4)-fucosyltransferase 3: 126942687, 126942688, 126942689.
  Lc4Cer => Fuc-Lc4Cer. GDP-L-fucose + Lc4Cer <=> GDP + Fuc-Lc4Cer (R06155, EC 2.4.1.65). Catalysed by galactoside 3(4)-fucosyltransferase 3: 126942687, 126942688, 126942689.
  Lc4Cer => IV2Fuc-Lc4Cer. GDP-L-fucose + Lc4Cer <=> GDP + IV2Fuc-Lc4Cer (R06156, EC 2.4.1.69). Catalysed by galactoside 2-L-fucosyltransferase 1/2: 126943584, FUT1 (126943586), 126943611.
  IV2Fuc-Lc4Cer => IV2Fuc,III4Fuc-Lc4Cer. GDP-L-fucose + IV2Fuc-Lc4Cer <=> GDP + IV2Fuc,III4Fuc-Lc4Cer (R06163, EC 2.4.1.65). Catalysed by galactoside 3(4)-fucosyltransferase 3: 126942687, 126942688, 126942689.
  IV2Fuc-Lc4Cer => Type IA glycolipid. UDP-N-acetyl-D-galactosamine + IV2Fuc-Lc4Cer <=> UDP + Type IA glycolipid (R06167, EC 2.4.1.40). Catalysed by histo-blood group ABO system transferase: ABO (126937025).
  Type IA glycolipid => ALeb glycolipid. GDP-L-fucose + Type IA glycolipid <=> GDP + ALeb glycolipid (R06162, EC 2.4.1.65). Catalysed by galactoside 3(4)-fucosyltransferase 3: 126942687, 126942688, 126942689.
  IV2Fuc-Lc4Cer => Type IB glycolipid. UDP-D-galactose + IV2Fuc-Lc4Cer <=> UDP + Type IB glycolipid (R06168, EC 2.4.1.37). Catalysed by histo-blood group ABO system transferase: ABO.
  Type IB glycolipid => BLeb glycolipid. GDP-L-fucose + Type IB glycolipid <=> GDP + BLeb glycolipid (R06164, EC 2.4.1.65). Catalysed by galactoside 3(4)-fucosyltransferase 3: 126942687, 126942688, 126942689.
  Lc4Cer => (Gal)3 (Glc)1 (GlcNAc)1 (Cer)1. UDP-D-galactose + Lc4Cer <=> UDP + G00038 (R06169, EC 2.4.1.87). Catalysed by N-acetyllactosaminide 3-alpha-galactosyltransferase: GGTA1 (126937962).
  (Gal)3 (Glc)1 (GlcNAc)1 (Cer)1 => Type IB glycolipid. GDP-L-fucose + G00038 <=> GDP + Type IB glycolipid (R06170, EC 2.4.1.69). Catalysed by galactoside 2-L-fucosyltransferase 1/2: 126943584, FUT1, 126943611.
  Paragloboside => nLc5Cer. UDP-N-acetyl-D-glucosamine + Paragloboside <=> UDP + nLc5Cer (R05975, EC 2.4.1.149). Catalysed by N-acetyllactosaminide beta-1,3-N-acetylglucosaminyltransferase: B3GNT2 (126933604); beta-1,3-N-acetylglucosaminyltransferase 3: B3GNT3 (126942289).
  nLc5Cer => nLc6Cer. UDP-D-galactose + nLc5Cer <=> UDP + nLc6Cer (R06033, EC 2.4.1.-). Catalysed by beta-1,4-galactosyltransferase 1: B4GALT1; beta-1,4-galactosyltransferase 3: B4GALT3; beta-1,4-galactosyltransferase 4: B4GALT4.
  nLc6Cer => nLc7Cer. UDP-N-acetyl-D-glucosamine + nLc6Cer <=> UDP + nLc7Cer (R05974, EC 2.4.1.149). Catalysed by N-acetyllactosaminide beta-1,3-N-acetylglucosaminyltransferase: B3GNT2; beta-1,3-N-acetylglucosaminyltransferase 3: B3GNT3.
  nLc6Cer => VI2Fuc-nLc6. GDP-L-fucose + nLc6Cer <=> GDP + VI2Fuc-nLc6 (R06035, EC 2.4.1.69). Catalysed by galactoside 2-L-fucosyltransferase 1/2: 126943584, FUT1, 126943611.
  VI2Fuc-nLc6 => (Gal)3 (Glc)1 (GlcNAc)2 (LFuc)2 (Cer)1. GDP-L-fucose + VI2Fuc-nLc6 <=> GDP + G00081 (R06076, EC 2.4.1.152, 2.4.1.65). Catalysed by galactoside 3(4)-fucosyltransferase 3: 126942687, 126942688, 126942689; 4-galactosyl-N-acetylglucosaminide 3-alpha-L-fucosyltransferase: FUT9 (126953761); galactoside alpha-1,3-fucosyltransferase 4: FUT4 (126936277); galactoside alpha-1,3-fucosyltransferase 5: FUT5 (126942684).
  (Gal)3 (Glc)1 (GlcNAc)2 (LFuc)2 (Cer)1 => Trifucosyl Lewis y. GDP-L-fucose + G00081 <=> GDP + Trifucosyl Lewis y (R06227, EC 2.4.1.152, 2.4.1.65, 2.4.1.-). Catalysed by galactoside 3(4)-fucosyltransferase 3: 126942687, 126942688, 126942689; 4-galactosyl-N-acetylglucosaminide 3-alpha-L-fucosyltransferase: FUT9; galactoside alpha-1,3-fucosyltransferase 4: FUT4; galactoside alpha-1,3-fucosyltransferase 5: FUT5.
  VI2Fuc-nLc6 => (Gal)4 (Glc)1 (GlcNAc)2 (LFuc)1 (Cer)1. UDP-D-galactose + VI2Fuc-nLc6 <=> UDP + G00083 (R06190, EC 2.4.1.37). Catalysed by histo-blood group ABO system transferase: ABO.
  VI2Fuc-nLc6 => (Gal)3 (GalNAc)1 (Glc)1 (GlcNAc)2 (LFuc)1 (Cer)1. UDP-N-acetyl-D-galactosamine + VI2Fuc-nLc6 <=> UDP + G00072 (R06193, EC 2.4.1.40). Catalysed by histo-blood group ABO system transferase: ABO.
  nLc6Cer => VI3NeuAc-nLc6Cer. CMP-N-acetylneuraminate + nLc6Cer <=> CMP + VI3NeuAc-nLc6Cer (R06037, EC 2.4.3.6). Catalysed by N-acetyllactosaminide alpha-2,3-sialyltransferase (sialyltransferase 10): ST3GAL6 (126949303).
  nLc6Cer => V3Fuc-nLc6Cer. GDP-L-fucose + nLc6Cer <=> GDP + V3Fuc-nLc6Cer (R06038, EC 2.4.1.152, 2.4.1.65, 2.4.1.-). Catalysed by galactoside 3(4)-fucosyltransferase 3: 126942687, 126942688, 126942689; 4-galactosyl-N-acetylglucosaminide 3-alpha-L-fucosyltransferase: FUT9; galactoside alpha-1,3-fucosyltransferase 4: FUT4; galactoside alpha-1,3-fucosyltransferase 5: FUT5.
  V3Fuc-nLc6Cer => V3Fuc,III3Fuc-nLc6Cer. GDP-L-fucose + V3Fuc-nLc6Cer <=> GDP + V3Fuc,III3Fuc-nLc6Cer (R06221, EC 2.4.1.152, 2.4.1.65, 2.4.1.-). Catalysed by galactoside 3(4)-fucosyltransferase 3: 126942687, 126942688, 126942689; 4-galactosyl-N-acetylglucosaminide 3-alpha-L-fucosyltransferase: FUT9; galactoside alpha-1,3-fucosyltransferase 4: FUT4; galactoside alpha-1,3-fucosyltransferase 5: FUT5.
  nLc6Cer => (Gal)3 (Glc)1 (GlcNAc)3 (Cer)1. UDP-N-acetyl-D-glucosamine + nLc6Cer <=> UDP + G00077 (R06189, EC 2.4.1.150). Catalysed by N-acetyllactosaminide beta-1,6-N-acetylglucosaminyltransferase: 126953872.
  nLc6Cer => III3Fuc-nLc6Cer. GDP-L-fucose + nLc6Cer <=> GDP + III3Fuc-nLc6Cer (R06230, EC 2.4.1.152, 2.4.1.65, 2.4.1.-). Catalysed by galactoside 3(4)-fucosyltransferase 3: 126942687, 126942688, 126942689; 4-galactosyl-N-acetylglucosaminide 3-alpha-L-fucosyltransferase: FUT9; galactoside alpha-1,3-fucosyltransferase 4: FUT4; galactoside alpha-1,3-fucosyltransferase 5: FUT5.
  Paragloboside => IV3Gala-nLc4-Cer. UDP-D-galactose + Paragloboside <=> UDP + IV3Gala-nLc4-Cer (R05978, EC 2.4.1.87). Catalysed by N-acetyllactosaminide 3-alpha-galactosyltransferase: GGTA1.
  IV3Gala-nLc4-Cer => Type II B antigen. GDP-L-fucose + IV3Gala-nLc4-Cer <=> GDP + Type II B antigen (R06027, EC 2.4.1.-). Catalysed by galactoside 2-L-fucosyltransferase 1/2: 126943584, FUT1, 126943611.
  Type II B antigen => III3,IV2Fuca,IV3Gala-nLc4-Cer. Type II B antigen + GDP-L-fucose <=> III3,IV2Fuca,IV3Gala-nLc4-Cer + GDP (R13174, EC 2.4.1.65). Catalysed by galactoside 3(4)-fucosyltransferase 3: 126942687, 126942688, 126942689.
  Paragloboside => IV2Fuc-nLc4Cer. GDP-L-fucose + Paragloboside <=> GDP + IV2Fuc-nLc4Cer (R06024, EC 2.4.1.69). Catalysed by galactoside 2-L-fucosyltransferase 1/2: 126943584, FUT1, 126943611.
  IV2Fuc-nLc4Cer => Type II B antigen. UDP-D-galactose + IV2Fuc-nLc4Cer <=> UDP + Type II B antigen (R06029, EC 2.4.1.37). Catalysed by histo-blood group ABO system transferase: ABO.
  IV2Fuc-nLc4Cer => III3,IV2Fuc-nLc4Cer. GDP-L-fucose + IV2Fuc-nLc4Cer <=> GDP + III3,IV2Fuc-nLc4Cer (R06095, EC 2.4.1.152, 2.4.1.65, 2.4.1.-). Catalysed by galactoside 3(4)-fucosyltransferase 3: 126942687, 126942688, 126942689; 4-galactosyl-N-acetylglucosaminide 3-alpha-L-fucosyltransferase: FUT9; galactoside alpha-1,3-fucosyltransferase 4: FUT4; galactoside alpha-1,3-fucosyltransferase 5: FUT5.
  IV2Fuc-nLc4Cer => Type II A antigen. UDP-N-acetyl-D-galactosamine + IV2Fuc-nLc4Cer <=> UDP + Type II A antigen (R06187, EC 2.4.1.40). Catalysed by histo-blood group ABO system transferase: ABO.
  Type II A antigen => III3,IV2Fuca,IV3GalNAca-nLc4-Cer. Type II A antigen + GDP-L-fucose <=> III3,IV2Fuca,IV3GalNAca-nLc4-Cer + GDP (R13173, EC 2.4.1.65). Catalysed by galactoside 3(4)-fucosyltransferase 3: 126942687, 126942688, 126942689.
  Paragloboside => III3Fuc-nLc4Cer. GDP-L-fucose + Paragloboside <=> GDP + III3Fuc-nLc4Cer (R06025, EC 2.4.1.152, 2.4.1.65, 2.4.1.-). Catalysed by galactoside 3(4)-fucosyltransferase 3: 126942687, 126942688, 126942689; 4-galactosyl-N-acetylglucosaminide 3-alpha-L-fucosyltransferase: FUT9; galactoside alpha-1,3-fucosyltransferase 4: FUT4; galactoside alpha-1,3-fucosyltransferase 5: FUT5.
  Paragloboside => Sialyl-3-paragloboside. CMP-N-acetylneuraminate + Paragloboside <=> CMP + Sialyl-3-paragloboside (R06026, EC 2.4.3.6). Catalysed by N-acetyllactosaminide alpha-2,3-sialyltransferase (sialyltransferase 10): ST3GAL6.
  Sialyl-3-paragloboside => 3',8'-LD1. CMP-N-acetylneuraminate + Sialyl-3-paragloboside <=> CMP + 3',8'-LD1 (R06032, EC 2.4.3.8). Catalysed by alpha-N-acetylneuraminate alpha-2,8-sialyltransferase (sialyltransferase 8A): ST8SIA1 (126930525).
  Sialyl-3-paragloboside => IV3NeuAc,III3Fuc-nLc4Cer. GDP-L-fucose + Sialyl-3-paragloboside <=> GDP + IV3NeuAc,III3Fuc-nLc4Cer (R06075, EC 2.4.1.65, 2.4.1.-). Catalysed by galactoside 3(4)-fucosyltransferase 3: 126942687, 126942688, 126942689; galactoside alpha-1,3-fucosyltransferase 4: FUT4; galactoside alpha-1,3-fucosyltransferase 5: FUT5; galactoside alpha-1,3-fucosyltransferase 7: FUT7 (126937027).
  Sialyl-3-paragloboside => IV4GalNAcb-SPG ganglioside. Sialyl-3-paragloboside + UDP-N-acetyl-D-galactosamine <=> IV4GalNAcb-SPG ganglioside + UDP (R13169, EC 2.4.1.165). Catalysed by beta-1,4-N-acetylgalactosaminyltransferase 2: B4GALNT2 (126939898).
  Paragloboside => IV4Gala-nLc4-Cer. UDP-D-galactose + Paragloboside <=> UDP + IV4Gala-nLc4-Cer (R11375, EC 2.4.1.228). Catalysed by lactosylceramide 4-alpha-galactosyltransferase: A4GALT (126963623).
  Paragloboside => PX2. UDP-N-acetyl-D-galactosamine + Paragloboside <=> UDP + PX2 (R11378, EC 2.4.1.79). Catalysed by galactosylgalactosylglucosylceramide beta-D-acetylgalactosaminyltransferase: B3GALNT1 (126948315).
  Gal-TypeIIA glycolipid => Type IIIH glycolipid. GDP-L-fucose + Gal-TypeIIA glycolipid <=> GDP + Type IIIH glycolipid (R06031, EC 2.4.1.69). Catalysed by galactoside 2-L-fucosyltransferase 1/2: 126943584, FUT1, 126943611.
  Type IIIH glycolipid => Type IIIA glycolipid. UDP-N-acetyl-D-galactosamine + Type IIIH glycolipid <=> UDP + Type IIIA glycolipid (R06197, EC 2.4.1.40). Catalysed by histo-blood group ABO system transferase: ABO.
  nLc8Cer => (Gal)4 (Glc)1 (GlcNAc)3 (LFuc)1 (Cer)1. GDP-L-fucose + nLc8Cer <=> GDP + G00084 (R06039, EC 2.4.1.152, 2.4.1.65, 2.4.1.-). Catalysed by galactoside 3(4)-fucosyltransferase 3: 126942687, 126942688, 126942689; 4-galactosyl-N-acetylglucosaminide 3-alpha-L-fucosyltransferase: FUT9; galactoside alpha-1,3-fucosyltransferase 4: FUT4; galactoside alpha-1,3-fucosyltransferase 5: FUT5.
  (Gal)4 (Glc)1 (GlcNAc)3 (LFuc)1 (Cer)1 => (Gal)4 (Glc)1 (GlcNAc)3 (LFuc)2 (Cer)1. GDP-L-fucose + G00084 <=> GDP + G00085 (R06222, EC 2.4.1.152, 2.4.1.65, 2.4.1.-). Catalysed by galactoside 3(4)-fucosyltransferase 3: 126942687, 126942688, 126942689; 4-galactosyl-N-acetylglucosaminide 3-alpha-L-fucosyltransferase: FUT9; galactoside alpha-1,3-fucosyltransferase 4: FUT4; galactoside alpha-1,3-fucosyltransferase 5: FUT5.
  (Gal)4 (Glc)1 (GlcNAc)3 (LFuc)2 (Cer)1 => (Gal)4 (Glc)1 (GlcNAc)3 (LFuc)3 (Cer)1. GDP-L-fucose + G00085 <=> GDP + G00086 (R06224, EC 2.4.1.152, 2.4.1.65, 2.4.1.-). Catalysed by galactoside 3(4)-fucosyltransferase 3: 126942687, 126942688, 126942689; 4-galactosyl-N-acetylglucosaminide 3-alpha-L-fucosyltransferase: FUT9; galactoside alpha-1,3-fucosyltransferase 4: FUT4; galactoside alpha-1,3-fucosyltransferase 5: FUT5.
  (Gal)4 (GalNAc)1 (Glc)1 (GlcNAc)2 (LFuc)1 (Cer)1 => (Gal)4 (GalNAc)1 (Glc)1 (GlcNAc)2 (LFuc)2 (Cer)1. GDP-L-fucose + G00073 <=> GDP + G00074 (R06041, EC 2.4.1.69). Catalysed by galactoside 2-L-fucosyltransferase 1/2: 126943584, FUT1, 126943611.
  (Gal)4 (GalNAc)1 (Glc)1 (GlcNAc)2 (LFuc)2 (Cer)1 => Type IIIAb. UDP-N-acetyl-D-galactosamine + G00074 <=> UDP + Type IIIAb (R06191, EC 2.4.1.40). Catalysed by histo-blood group ABO system transferase: ABO.
  GDP-L-fucose + iso-nLc8Cer <=> GDP + Monofucosyllactoisooctaosylceramide (R06085, EC 2.4.1.69). Catalysed by galactoside 2-L-fucosyltransferase 1/2: 126943584, FUT1, 126943611.
  GDP-L-fucose + Monofucosyllactoisooctaosylceramide <=> GDP + G00079 (R06086, EC 2.4.1.69). Catalysed by galactoside 2-L-fucosyltransferase 1/2: 126943584, FUT1, 126943611.
  GDP-L-fucose + iso-nLc8Cer <=> GDP + Monofucosyllactoisooctaosylceramide (R06089, EC 2.4.1.69). Catalysed by galactoside 2-L-fucosyltransferase 1/2: 126943584, FUT1, 126943611.
  GDP-L-fucose + Monofucosyllactoisooctaosylceramide <=> GDP + G00079 (R06090, EC 2.4.1.69). Catalysed by galactoside 2-L-fucosyltransferase 1/2: 126943584, FUT1, 126943611.

[Modules complete in this genome]
  Glycosphingolipid biosynthesis, lacto-series, LacCer => Lc4Cer (M00070)
  Glycosphingolipid biosynthesis, neolacto-series, LacCer => nLc4Cer (M00071)
